# beta-Lactam resistance - Capillimicrobium parvum
KEGG pathway sbae01501
Organism: Capillimicrobium parvum (Prokaryotes > Bacteria > Actinomycetota > Capillimicrobium)
Projected from a reference pathway through KEGG orthologs, so not all of it need apply to this organism.
Class: Human Diseases > Drug resistance: antimicrobial

[Genes]
- nagZ_2 (DSM104329_02655): Beta-hexosaminidase [K01207; EC 3.2.1.52]
